One subsystem of AGORA2 Cutibacterium acnes PA 15 2 L1, a genome-scale metabolic model of Cutibacterium acnes PA 15 2 L1, version 2.01: 130 reactions and 26 genes (part 2 of 2).

reaction | equation | compartment | EC | gene rule | PMID
CDP-diacylglycerol synthetase (n-C16:1) | CTP + proton + 1,2-dihexadec-9-enoyl-sn-glycerol 3-phosphate -> CDP-1,2-dihexadec-9-enoylglycerol + Diphosphate | cytosol | 2.7.7.41 | Cutibacterium_acnes_PA_15_2_L1__.RAST.CDS.1623 | -
1-octadec-7-enoyl-sn-glycerol 3-phosphate O-acyltransferase (n-C18:1) | 1-octadec-11-enoyl-sn-glycerol 3-phosphate + cis-octadec-11-enoyl-[acyl-carrier protein] (n-C18:1) -> acyl carrier protein + 1,2-dioctadec-11-enoyl-sn-glycerol 3-phosphate | cytosol | 2.3.1.51 | Cutibacterium_acnes_PA_15_2_L1__.RAST.CDS.2337 or Cutibacterium_acnes_PA_15_2_L1__.RAST.CDS.1448 or Cutibacterium_acnes_PA_15_2_L1__.RAST.CDS.802 | -
CDP-diacylglycerol synthetase (n-C18:1) | CTP + proton + 1,2-dioctadec-11-enoyl-sn-glycerol 3-phosphate -> CDP-1,2-dioctadec-11-enoylglycerol + Diphosphate | cytosol | 2.7.7.41 | Cutibacterium_acnes_PA_15_2_L1__.RAST.CDS.1623 | -
apolipoprotein N acyl transferase | Acetyl-CoA + Water + 2,3,4,5-Tetrahydrodipicolinate <-> N Acetyl L 2 amino 6 oxopimelate + Coenzyme A | cytosol | 2.3.1.- | Cutibacterium_acnes_PA_15_2_L1__.RAST.CDS.183 | -
dihydroxyacetone kinase | ATP + glycerone -> ADP + Dihydroxyacetone phosphate + proton | cytosol | 2.7.1.29 | Cutibacterium_acnes_PA_15_2_L1__.RAST.CDS.690 | -
Glycerophosphodiester Phosphodiesterase (Glycerophosphocholine) | sn-Glycero-3-phosphocholine + Water -> Choline + Glycerol 3-phosphate + proton | cytosol | 3.1.4.2, 3.1.4.46 | Cutibacterium_acnes_PA_15_2_L1__.RAST.CDS.1294 or Cutibacterium_acnes_PA_15_2_L1__.RAST.CDS.1923 | -
Lysophospholipase L1 (2-acylglycerophosphotidate, n-C12:0) | 1-acyl-sn-glycerol 3-phosphate(2-) + Water -> laurate + Glycerol 3-phosphate + proton | cytosol | 3.1.1.5 | (Cutibacterium_acnes_PA_15_2_L1__.RAST.CDS.657 or Cutibacterium_acnes_PA_15_2_L1__.RAST.CDS.656 or Cutibacterium_acnes_PA_15_2_L1__.RAST.CDS.2057) or (Cutibacterium_acnes_PA_15_2_L1__.RAST.CDS.2234 or Cutibacterium_acnes_PA_15_2_L1__.RAST.CDS.1515 or Cutibacterium_acnes_PA_15_2_L1__.RAST.CDS.1514 or Cutibacterium_acnes_PA_15_2_L1__.RAST.CDS.2233) | -
Lysophospholipase L1 (2-acylglycerophosphotidate, n-C14:0) | 1-tetradecanoyl-sn-glycerol 3-phosphate + Water -> Glycerol 3-phosphate + proton + tetradecanoate (n-C14:0) | cytosol | 3.1.1.5 | (Cutibacterium_acnes_PA_15_2_L1__.RAST.CDS.656 or Cutibacterium_acnes_PA_15_2_L1__.RAST.CDS.657 or Cutibacterium_acnes_PA_15_2_L1__.RAST.CDS.2057) or (Cutibacterium_acnes_PA_15_2_L1__.RAST.CDS.2233 or Cutibacterium_acnes_PA_15_2_L1__.RAST.CDS.1514 or Cutibacterium_acnes_PA_15_2_L1__.RAST.CDS.1515 or Cutibacterium_acnes_PA_15_2_L1__.RAST.CDS.2234) | -
Lysophospholipase L1 (2-acylglycerophosphotidate, n-C14:1) | 1-tetradec-7-enoyl-sn-glycerol 3-phosphate + Water -> Glycerol 3-phosphate + proton + tetradecenoate (n-C14:1) | cytosol | 3.1.1.5 | (Cutibacterium_acnes_PA_15_2_L1__.RAST.CDS.656 or Cutibacterium_acnes_PA_15_2_L1__.RAST.CDS.657 or Cutibacterium_acnes_PA_15_2_L1__.RAST.CDS.2057) or (Cutibacterium_acnes_PA_15_2_L1__.RAST.CDS.1515 or Cutibacterium_acnes_PA_15_2_L1__.RAST.CDS.2234 or Cutibacterium_acnes_PA_15_2_L1__.RAST.CDS.1514 or Cutibacterium_acnes_PA_15_2_L1__.RAST.CDS.2233) | -
Lysophospholipase L1 (2-acylglycerophosphotidate, n-C16:0) | 1-hexadecanoyl-sn-glycerol 3-phosphate + Water -> Glycerol 3-phosphate + proton + Hexadecanoate (n-C16:0) | cytosol | 3.1.1.5 | (Cutibacterium_acnes_PA_15_2_L1__.RAST.CDS.2057 or Cutibacterium_acnes_PA_15_2_L1__.RAST.CDS.656 or Cutibacterium_acnes_PA_15_2_L1__.RAST.CDS.657) or (Cutibacterium_acnes_PA_15_2_L1__.RAST.CDS.2233 or Cutibacterium_acnes_PA_15_2_L1__.RAST.CDS.1514 or Cutibacterium_acnes_PA_15_2_L1__.RAST.CDS.1515 or Cutibacterium_acnes_PA_15_2_L1__.RAST.CDS.2234) | -
Lysophospholipase L1 (2-acylglycerophosphotidate, n-C16:1) | 1-hexadec-9-enoyl-sn-glycerol 3-phosphate + Water -> Glycerol 3-phosphate + proton + Hexadecenoate (n-C16:1) | cytosol | 3.1.1.5 | (Cutibacterium_acnes_PA_15_2_L1__.RAST.CDS.657 or Cutibacterium_acnes_PA_15_2_L1__.RAST.CDS.656 or Cutibacterium_acnes_PA_15_2_L1__.RAST.CDS.2057) or (Cutibacterium_acnes_PA_15_2_L1__.RAST.CDS.1515 or Cutibacterium_acnes_PA_15_2_L1__.RAST.CDS.2234 or Cutibacterium_acnes_PA_15_2_L1__.RAST.CDS.2233 or Cutibacterium_acnes_PA_15_2_L1__.RAST.CDS.1514) | -
Lysophospholipase L1 (2-acylglycerophosphotidate, n-C18:1) | 1-octadec-11-enoyl-sn-glycerol 3-phosphate + Water -> Glycerol 3-phosphate + proton + octadecenoate (n-C18:1) | cytosol | 3.1.1.5 | (Cutibacterium_acnes_PA_15_2_L1__.RAST.CDS.2057 or Cutibacterium_acnes_PA_15_2_L1__.RAST.CDS.657 or Cutibacterium_acnes_PA_15_2_L1__.RAST.CDS.656) or (Cutibacterium_acnes_PA_15_2_L1__.RAST.CDS.2233 or Cutibacterium_acnes_PA_15_2_L1__.RAST.CDS.1514 or Cutibacterium_acnes_PA_15_2_L1__.RAST.CDS.1515 or Cutibacterium_acnes_PA_15_2_L1__.RAST.CDS.2234) | -
Lysophospholipase L1 (2-acylglycerophosphoethanolamine, n-C12:0) | 1-Acyl-sn-glycero-3-phosphoethanolamine (n-C12:0) + Water -> laurate + sn-Glycero-3-phosphoethanolamine + proton | cytosol | 3.1.1.5 | (Cutibacterium_acnes_PA_15_2_L1__.RAST.CDS.657 or Cutibacterium_acnes_PA_15_2_L1__.RAST.CDS.656 or Cutibacterium_acnes_PA_15_2_L1__.RAST.CDS.2057) or (Cutibacterium_acnes_PA_15_2_L1__.RAST.CDS.2233 or Cutibacterium_acnes_PA_15_2_L1__.RAST.CDS.1514 or Cutibacterium_acnes_PA_15_2_L1__.RAST.CDS.1515 or Cutibacterium_acnes_PA_15_2_L1__.RAST.CDS.2234) | -
Glycerophosphodiester phosphodiesterase (Glycerophosphoethanolamine) | sn-Glycero-3-phosphoethanolamine + Water -> Ethanolamine + Glycerol 3-phosphate + proton | cytosol | 3.1.4.46 | Cutibacterium_acnes_PA_15_2_L1__.RAST.CDS.1923 or Cutibacterium_acnes_PA_15_2_L1__.RAST.CDS.1294 | -
Lysophospholipase L1 (2-acylglycerophosphoethanolamine, n-C14:0) | 1-Acyl-sn-glycero-3-phosphoethanolamine (n-C14:0) + Water -> sn-Glycero-3-phosphoethanolamine + proton + tetradecanoate (n-C14:0) | cytosol | 3.1.1.5 | (Cutibacterium_acnes_PA_15_2_L1__.RAST.CDS.656 or Cutibacterium_acnes_PA_15_2_L1__.RAST.CDS.657 or Cutibacterium_acnes_PA_15_2_L1__.RAST.CDS.2057) or (Cutibacterium_acnes_PA_15_2_L1__.RAST.CDS.1514 or Cutibacterium_acnes_PA_15_2_L1__.RAST.CDS.2233 or Cutibacterium_acnes_PA_15_2_L1__.RAST.CDS.2234 or Cutibacterium_acnes_PA_15_2_L1__.RAST.CDS.1515) | -
Lysophospholipase L1 (2-acylglycerophosphoethanolamine, n-C14:1) | 1-Acyl-sn-glycero-3-phosphoethanolamine (n-C14:1) + Water -> sn-Glycero-3-phosphoethanolamine + proton + tetradecenoate (n-C14:1) | cytosol | 3.1.1.5 | (Cutibacterium_acnes_PA_15_2_L1__.RAST.CDS.2057 or Cutibacterium_acnes_PA_15_2_L1__.RAST.CDS.657 or Cutibacterium_acnes_PA_15_2_L1__.RAST.CDS.656) or (Cutibacterium_acnes_PA_15_2_L1__.RAST.CDS.1515 or Cutibacterium_acnes_PA_15_2_L1__.RAST.CDS.2234 or Cutibacterium_acnes_PA_15_2_L1__.RAST.CDS.2233 or Cutibacterium_acnes_PA_15_2_L1__.RAST.CDS.1514) | -
Lysophospholipase L1 (2-acylglycerophosphoethanolamine, n-C16:0) | 1-Acyl-sn-glycero-3-phosphoethanolamine (n-C16:0) + Water -> sn-Glycero-3-phosphoethanolamine + proton + Hexadecanoate (n-C16:0) | cytosol | 3.1.1.5 | (Cutibacterium_acnes_PA_15_2_L1__.RAST.CDS.656 or Cutibacterium_acnes_PA_15_2_L1__.RAST.CDS.657 or Cutibacterium_acnes_PA_15_2_L1__.RAST.CDS.2057) or (Cutibacterium_acnes_PA_15_2_L1__.RAST.CDS.1514 or Cutibacterium_acnes_PA_15_2_L1__.RAST.CDS.2233 or Cutibacterium_acnes_PA_15_2_L1__.RAST.CDS.1515 or Cutibacterium_acnes_PA_15_2_L1__.RAST.CDS.2234) | -
Lysophospholipase L1 (2-acylglycerophosphoethanolamine, n-C16:1) | 1-Acyl-sn-glycero-3-phosphoethanolamine (n-C16:1) + Water -> sn-Glycero-3-phosphoethanolamine + proton + Hexadecenoate (n-C16:1) | cytosol | 3.1.1.5 | (Cutibacterium_acnes_PA_15_2_L1__.RAST.CDS.657 or Cutibacterium_acnes_PA_15_2_L1__.RAST.CDS.656 or Cutibacterium_acnes_PA_15_2_L1__.RAST.CDS.2057) or (Cutibacterium_acnes_PA_15_2_L1__.RAST.CDS.2234 or Cutibacterium_acnes_PA_15_2_L1__.RAST.CDS.1515 or Cutibacterium_acnes_PA_15_2_L1__.RAST.CDS.1514 or Cutibacterium_acnes_PA_15_2_L1__.RAST.CDS.2233) | -
Lysophospholipase L1 (2-acylglycerophosphoethanolamine, n-C18:0) | 1-Acyl-sn-glycero-3-phosphoethanolamine (n-C18:0) + Water -> sn-Glycero-3-phosphoethanolamine + proton + octadecanoate (n-C18:0) | cytosol | 3.1.1.5 | (Cutibacterium_acnes_PA_15_2_L1__.RAST.CDS.2057 or Cutibacterium_acnes_PA_15_2_L1__.RAST.CDS.657 or Cutibacterium_acnes_PA_15_2_L1__.RAST.CDS.656) or (Cutibacterium_acnes_PA_15_2_L1__.RAST.CDS.1514 or Cutibacterium_acnes_PA_15_2_L1__.RAST.CDS.2233 or Cutibacterium_acnes_PA_15_2_L1__.RAST.CDS.1515 or Cutibacterium_acnes_PA_15_2_L1__.RAST.CDS.2234) | -
Lysophospholipase L1 (2-acylglycerophosphoethanolamine, n-C18:1) | 1-Acyl-sn-glycero-3-phosphoethanolamine (n-C18:1) + Water -> sn-Glycero-3-phosphoethanolamine + proton + octadecenoate (n-C18:1) | cytosol | 3.1.1.5 | (Cutibacterium_acnes_PA_15_2_L1__.RAST.CDS.2057 or Cutibacterium_acnes_PA_15_2_L1__.RAST.CDS.656 or Cutibacterium_acnes_PA_15_2_L1__.RAST.CDS.657) or (Cutibacterium_acnes_PA_15_2_L1__.RAST.CDS.2234 or Cutibacterium_acnes_PA_15_2_L1__.RAST.CDS.1515 or Cutibacterium_acnes_PA_15_2_L1__.RAST.CDS.1514 or Cutibacterium_acnes_PA_15_2_L1__.RAST.CDS.2233) | -
Lysophospholipase L1 (2-acylglycerophosphoglycerol, n-C12:0) | 1-Acyl-sn-glycero-3-phosphoglycerol (n-C12:0) + Water -> laurate + Glycerophosphoglycerol + proton | cytosol | 3.1.1.5 | (Cutibacterium_acnes_PA_15_2_L1__.RAST.CDS.2057 or Cutibacterium_acnes_PA_15_2_L1__.RAST.CDS.657 or Cutibacterium_acnes_PA_15_2_L1__.RAST.CDS.656) or (Cutibacterium_acnes_PA_15_2_L1__.RAST.CDS.2234 or Cutibacterium_acnes_PA_15_2_L1__.RAST.CDS.1515 or Cutibacterium_acnes_PA_15_2_L1__.RAST.CDS.1514 or Cutibacterium_acnes_PA_15_2_L1__.RAST.CDS.2233) | -
Glycerophosphodiester phosphodiesterase (Glycerophosphoglycerol) | Glycerophosphoglycerol + Water -> Glycerol 3-phosphate + Glycerol + proton | cytosol | 3.1.4.46 | Cutibacterium_acnes_PA_15_2_L1__.RAST.CDS.1294 or Cutibacterium_acnes_PA_15_2_L1__.RAST.CDS.1923 | -
Lysophospholipase L1 (2-acylglycerophosphoglycerol, n-C14:0) | 1-Acyl-sn-glycero-3-phosphoglycerol (n-C14:0) + Water -> Glycerophosphoglycerol + proton + tetradecanoate (n-C14:0) | cytosol | 3.1.1.5 | (Cutibacterium_acnes_PA_15_2_L1__.RAST.CDS.656 or Cutibacterium_acnes_PA_15_2_L1__.RAST.CDS.657 or Cutibacterium_acnes_PA_15_2_L1__.RAST.CDS.2057) or (Cutibacterium_acnes_PA_15_2_L1__.RAST.CDS.2234 or Cutibacterium_acnes_PA_15_2_L1__.RAST.CDS.1515 or Cutibacterium_acnes_PA_15_2_L1__.RAST.CDS.1514 or Cutibacterium_acnes_PA_15_2_L1__.RAST.CDS.2233) | -
Lysophospholipase L1 (2-acylglycerophosphoglycerol, n-C14:1) | 1-Acyl-sn-glycero-3-phosphoglycerol (n-C14:1) + Water -> Glycerophosphoglycerol + proton + tetradecenoate (n-C14:1) | cytosol | 3.1.1.5 | (Cutibacterium_acnes_PA_15_2_L1__.RAST.CDS.2057 or Cutibacterium_acnes_PA_15_2_L1__.RAST.CDS.657 or Cutibacterium_acnes_PA_15_2_L1__.RAST.CDS.656) or (Cutibacterium_acnes_PA_15_2_L1__.RAST.CDS.2233 or Cutibacterium_acnes_PA_15_2_L1__.RAST.CDS.1514 or Cutibacterium_acnes_PA_15_2_L1__.RAST.CDS.2234 or Cutibacterium_acnes_PA_15_2_L1__.RAST.CDS.1515) | -
Lysophospholipase L1 (2-acylglycerophosphoglycerol, n-C16:0) | 1-Acyl-sn-glycero-3-phosphoglycerol (n-C16:0) + Water -> Glycerophosphoglycerol + proton + Hexadecanoate (n-C16:0) | cytosol | 3.1.1.5 | (Cutibacterium_acnes_PA_15_2_L1__.RAST.CDS.2057 or Cutibacterium_acnes_PA_15_2_L1__.RAST.CDS.657 or Cutibacterium_acnes_PA_15_2_L1__.RAST.CDS.656) or (Cutibacterium_acnes_PA_15_2_L1__.RAST.CDS.2234 or Cutibacterium_acnes_PA_15_2_L1__.RAST.CDS.1515 or Cutibacterium_acnes_PA_15_2_L1__.RAST.CDS.2233 or Cutibacterium_acnes_PA_15_2_L1__.RAST.CDS.1514) | -
Lysophospholipase L1 (2-acylglycerophosphoglycerol, n-C16:1) | 1-Acyl-sn-glycero-3-phosphoglycerol (n-C16:1) + Water -> Glycerophosphoglycerol + proton + Hexadecenoate (n-C16:1) | cytosol | 3.1.1.5 | (Cutibacterium_acnes_PA_15_2_L1__.RAST.CDS.2057 or Cutibacterium_acnes_PA_15_2_L1__.RAST.CDS.656 or Cutibacterium_acnes_PA_15_2_L1__.RAST.CDS.657) or (Cutibacterium_acnes_PA_15_2_L1__.RAST.CDS.2233 or Cutibacterium_acnes_PA_15_2_L1__.RAST.CDS.1514 or Cutibacterium_acnes_PA_15_2_L1__.RAST.CDS.1515 or Cutibacterium_acnes_PA_15_2_L1__.RAST.CDS.2234) | -
Lysophospholipase L1 (2-acylglycerophosphoglycerol, n-C18:0) | 1-Acyl-sn-glycero-3-phosphoglycerol (n-C18:0) + Water -> Glycerophosphoglycerol + proton + octadecanoate (n-C18:0) | cytosol | 3.1.1.5 | (Cutibacterium_acnes_PA_15_2_L1__.RAST.CDS.657 or Cutibacterium_acnes_PA_15_2_L1__.RAST.CDS.656 or Cutibacterium_acnes_PA_15_2_L1__.RAST.CDS.2057) or (Cutibacterium_acnes_PA_15_2_L1__.RAST.CDS.1515 or Cutibacterium_acnes_PA_15_2_L1__.RAST.CDS.2234 or Cutibacterium_acnes_PA_15_2_L1__.RAST.CDS.1514 or Cutibacterium_acnes_PA_15_2_L1__.RAST.CDS.2233) | -
Lysophospholipase L1 (2-acylglycerophosphoglycerol, n-C18:1) | 1-Acyl-sn-glycero-3-phosphoglycerol (n-C18:1) + Water -> Glycerophosphoglycerol + proton + octadecenoate (n-C18:1) | cytosol | 3.1.1.5 | (Cutibacterium_acnes_PA_15_2_L1__.RAST.CDS.656 or Cutibacterium_acnes_PA_15_2_L1__.RAST.CDS.657 or Cutibacterium_acnes_PA_15_2_L1__.RAST.CDS.2057) or (Cutibacterium_acnes_PA_15_2_L1__.RAST.CDS.2234 or Cutibacterium_acnes_PA_15_2_L1__.RAST.CDS.1515 or Cutibacterium_acnes_PA_15_2_L1__.RAST.CDS.2233 or Cutibacterium_acnes_PA_15_2_L1__.RAST.CDS.1514) | -
Lysophospholipase L2 (2-acylglycerophosphotidate, n-C12:0) | 2-dodecanoyl-sn-glycerol 3-phosphate + Water -> laurate + Glycerol 3-phosphate + 2 proton | cytosol | 3.1.1.5 | (Cutibacterium_acnes_PA_15_2_L1__.RAST.CDS.2057 or Cutibacterium_acnes_PA_15_2_L1__.RAST.CDS.657 or Cutibacterium_acnes_PA_15_2_L1__.RAST.CDS.656) or (Cutibacterium_acnes_PA_15_2_L1__.RAST.CDS.2234 or Cutibacterium_acnes_PA_15_2_L1__.RAST.CDS.1515 or Cutibacterium_acnes_PA_15_2_L1__.RAST.CDS.1514 or Cutibacterium_acnes_PA_15_2_L1__.RAST.CDS.2233) | -
Lysophospholipase L2 (2-acylglycerophosphotidate, n-C14:0) | 2-tetradecanoyl-sn-glycerol 3-phosphate + Water -> Glycerol 3-phosphate + 2 proton + tetradecanoate (n-C14:0) | cytosol | 3.1.1.5 | (Cutibacterium_acnes_PA_15_2_L1__.RAST.CDS.2057 or Cutibacterium_acnes_PA_15_2_L1__.RAST.CDS.656 or Cutibacterium_acnes_PA_15_2_L1__.RAST.CDS.657) or (Cutibacterium_acnes_PA_15_2_L1__.RAST.CDS.2234 or Cutibacterium_acnes_PA_15_2_L1__.RAST.CDS.1515 or Cutibacterium_acnes_PA_15_2_L1__.RAST.CDS.2233 or Cutibacterium_acnes_PA_15_2_L1__.RAST.CDS.1514) | -
Lysophospholipase L2 (2-acylglycerophosphotidate, n-C14:1) | 2-tetradec-7-enoyl-sn-glycerol 3-phosphate + Water -> Glycerol 3-phosphate + 2 proton + tetradecenoate (n-C14:1) | cytosol | 3.1.1.5 | (Cutibacterium_acnes_PA_15_2_L1__.RAST.CDS.656 or Cutibacterium_acnes_PA_15_2_L1__.RAST.CDS.657 or Cutibacterium_acnes_PA_15_2_L1__.RAST.CDS.2057) or (Cutibacterium_acnes_PA_15_2_L1__.RAST.CDS.2234 or Cutibacterium_acnes_PA_15_2_L1__.RAST.CDS.1515 or Cutibacterium_acnes_PA_15_2_L1__.RAST.CDS.1514 or Cutibacterium_acnes_PA_15_2_L1__.RAST.CDS.2233) | -
Lysophospholipase L2 (2-acylglycerophosphotidate, n-C16:0) | 2-hexadecanoyl-sn-glycerol 3-phosphate + Water -> Glycerol 3-phosphate + 2 proton + Hexadecanoate (n-C16:0) | cytosol | 3.1.1.5 | (Cutibacterium_acnes_PA_15_2_L1__.RAST.CDS.2057 or Cutibacterium_acnes_PA_15_2_L1__.RAST.CDS.657 or Cutibacterium_acnes_PA_15_2_L1__.RAST.CDS.656) or (Cutibacterium_acnes_PA_15_2_L1__.RAST.CDS.1515 or Cutibacterium_acnes_PA_15_2_L1__.RAST.CDS.2234 or Cutibacterium_acnes_PA_15_2_L1__.RAST.CDS.1514 or Cutibacterium_acnes_PA_15_2_L1__.RAST.CDS.2233) | -
Lysophospholipase L2 (2-acylglycerophosphotidate, n-C16:1) | 2-hexadec-9-enoyl-sn-glycerol 3-phosphate + Water -> Glycerol 3-phosphate + 2 proton + Hexadecenoate (n-C16:1) | cytosol | 3.1.1.5 | (Cutibacterium_acnes_PA_15_2_L1__.RAST.CDS.2057 or Cutibacterium_acnes_PA_15_2_L1__.RAST.CDS.657 or Cutibacterium_acnes_PA_15_2_L1__.RAST.CDS.656) or (Cutibacterium_acnes_PA_15_2_L1__.RAST.CDS.1515 or Cutibacterium_acnes_PA_15_2_L1__.RAST.CDS.2234 or Cutibacterium_acnes_PA_15_2_L1__.RAST.CDS.1514 or Cutibacterium_acnes_PA_15_2_L1__.RAST.CDS.2233) | -
Lysophospholipase L2 (2-acylglycerophosphotidate, n-C18:0) | 2-octadecanoyl-sn-glycerol 3-phosphate + Water -> Glycerol 3-phosphate + 2 proton + octadecanoate (n-C18:0) | cytosol | 3.1.1.5 | (Cutibacterium_acnes_PA_15_2_L1__.RAST.CDS.2057 or Cutibacterium_acnes_PA_15_2_L1__.RAST.CDS.657 or Cutibacterium_acnes_PA_15_2_L1__.RAST.CDS.656) or (Cutibacterium_acnes_PA_15_2_L1__.RAST.CDS.2234 or Cutibacterium_acnes_PA_15_2_L1__.RAST.CDS.1515 or Cutibacterium_acnes_PA_15_2_L1__.RAST.CDS.1514 or Cutibacterium_acnes_PA_15_2_L1__.RAST.CDS.2233) | -
Lysophospholipase L2 (2-acylglycerophosphotidate, n-C18:1) | 2-octadec-11-enoyl-sn-glycerol 3-phosphate + Water -> Glycerol 3-phosphate + 2 proton + octadecenoate (n-C18:1) | cytosol | 3.1.1.5 | (Cutibacterium_acnes_PA_15_2_L1__.RAST.CDS.657 or Cutibacterium_acnes_PA_15_2_L1__.RAST.CDS.656 or Cutibacterium_acnes_PA_15_2_L1__.RAST.CDS.2057) or (Cutibacterium_acnes_PA_15_2_L1__.RAST.CDS.1515 or Cutibacterium_acnes_PA_15_2_L1__.RAST.CDS.2234 or Cutibacterium_acnes_PA_15_2_L1__.RAST.CDS.2233 or Cutibacterium_acnes_PA_15_2_L1__.RAST.CDS.1514) | -
Lysophospholipase L2 (2-acylglycerophosphoethanolamine, n-C12:0) | 2-Acyl-sn-glycero-3-phosphoethanolamine (n-C12:0) + Water -> laurate + sn-Glycero-3-phosphoethanolamine + proton | cytosol | 3.1.1.5 | (Cutibacterium_acnes_PA_15_2_L1__.RAST.CDS.2057 or Cutibacterium_acnes_PA_15_2_L1__.RAST.CDS.656 or Cutibacterium_acnes_PA_15_2_L1__.RAST.CDS.657) or (Cutibacterium_acnes_PA_15_2_L1__.RAST.CDS.1514 or Cutibacterium_acnes_PA_15_2_L1__.RAST.CDS.2233 or Cutibacterium_acnes_PA_15_2_L1__.RAST.CDS.2234 or Cutibacterium_acnes_PA_15_2_L1__.RAST.CDS.1515) | -
Lysophospholipase L2 (2-acylglycerophosphoethanolamine, n-C14:0) | 2-Acyl-sn-glycero-3-phosphoethanolamine (n-C14:0) + Water -> sn-Glycero-3-phosphoethanolamine + proton + tetradecanoate (n-C14:0) | cytosol | 3.1.1.5 | (Cutibacterium_acnes_PA_15_2_L1__.RAST.CDS.2057 or Cutibacterium_acnes_PA_15_2_L1__.RAST.CDS.656 or Cutibacterium_acnes_PA_15_2_L1__.RAST.CDS.657) or (Cutibacterium_acnes_PA_15_2_L1__.RAST.CDS.2233 or Cutibacterium_acnes_PA_15_2_L1__.RAST.CDS.1514 or Cutibacterium_acnes_PA_15_2_L1__.RAST.CDS.1515 or Cutibacterium_acnes_PA_15_2_L1__.RAST.CDS.2234) | -
Lysophospholipase L2 (2-acylglycerophosphoethanolamine, n-C14:1) | 2-Acyl-sn-glycero-3-phosphoethanolamine (n-C14:1) + Water -> sn-Glycero-3-phosphoethanolamine + proton + tetradecenoate (n-C14:1) | cytosol | 3.1.1.5 | (Cutibacterium_acnes_PA_15_2_L1__.RAST.CDS.2057 or Cutibacterium_acnes_PA_15_2_L1__.RAST.CDS.657 or Cutibacterium_acnes_PA_15_2_L1__.RAST.CDS.656) or (Cutibacterium_acnes_PA_15_2_L1__.RAST.CDS.1514 or Cutibacterium_acnes_PA_15_2_L1__.RAST.CDS.2233 or Cutibacterium_acnes_PA_15_2_L1__.RAST.CDS.2234 or Cutibacterium_acnes_PA_15_2_L1__.RAST.CDS.1515) | -
Lysophospholipase L2 (2-acylglycerophosphoethanolamine, n-C16:0) | 2-Acyl-sn-glycero-3-phosphoethanolamine (n-C16:0) + Water -> sn-Glycero-3-phosphoethanolamine + proton + Hexadecanoate (n-C16:0) | cytosol | 3.1.1.5 | (Cutibacterium_acnes_PA_15_2_L1__.RAST.CDS.656 or Cutibacterium_acnes_PA_15_2_L1__.RAST.CDS.657 or Cutibacterium_acnes_PA_15_2_L1__.RAST.CDS.2057) or (Cutibacterium_acnes_PA_15_2_L1__.RAST.CDS.1515 or Cutibacterium_acnes_PA_15_2_L1__.RAST.CDS.2234 or Cutibacterium_acnes_PA_15_2_L1__.RAST.CDS.1514 or Cutibacterium_acnes_PA_15_2_L1__.RAST.CDS.2233) | -
Lysophospholipase L2 (2-acylglycerophosphoethanolamine, n-C16:1) | 2-Acyl-sn-glycero-3-phosphoethanolamine (n-C16:1) + Water -> sn-Glycero-3-phosphoethanolamine + proton + Hexadecenoate (n-C16:1) | cytosol | 3.1.1.5 | (Cutibacterium_acnes_PA_15_2_L1__.RAST.CDS.2057 or Cutibacterium_acnes_PA_15_2_L1__.RAST.CDS.656 or Cutibacterium_acnes_PA_15_2_L1__.RAST.CDS.657) or (Cutibacterium_acnes_PA_15_2_L1__.RAST.CDS.2234 or Cutibacterium_acnes_PA_15_2_L1__.RAST.CDS.1515 or Cutibacterium_acnes_PA_15_2_L1__.RAST.CDS.2233 or Cutibacterium_acnes_PA_15_2_L1__.RAST.CDS.1514) | -
Lysophospholipase L2 (2-acylglycerophosphoethanolamine, n-C18:0) | 2-Acyl-sn-glycero-3-phosphoethanolamine (n-C18:0) + Water -> sn-Glycero-3-phosphoethanolamine + proton + octadecanoate (n-C18:0) | cytosol | 3.1.1.5 | (Cutibacterium_acnes_PA_15_2_L1__.RAST.CDS.2057 or Cutibacterium_acnes_PA_15_2_L1__.RAST.CDS.657 or Cutibacterium_acnes_PA_15_2_L1__.RAST.CDS.656) or (Cutibacterium_acnes_PA_15_2_L1__.RAST.CDS.1515 or Cutibacterium_acnes_PA_15_2_L1__.RAST.CDS.2234 or Cutibacterium_acnes_PA_15_2_L1__.RAST.CDS.1514 or Cutibacterium_acnes_PA_15_2_L1__.RAST.CDS.2233) | -
Lysophospholipase L2 (2-acylglycerophosphoethanolamine, n-C18:1) | 2-Acyl-sn-glycero-3-phosphoethanolamine (n-C18:1) + Water -> sn-Glycero-3-phosphoethanolamine + proton + octadecenoate (n-C18:1) | cytosol | 3.1.1.5 | (Cutibacterium_acnes_PA_15_2_L1__.RAST.CDS.656 or Cutibacterium_acnes_PA_15_2_L1__.RAST.CDS.657 or Cutibacterium_acnes_PA_15_2_L1__.RAST.CDS.2057) or (Cutibacterium_acnes_PA_15_2_L1__.RAST.CDS.1514 or Cutibacterium_acnes_PA_15_2_L1__.RAST.CDS.2233 or Cutibacterium_acnes_PA_15_2_L1__.RAST.CDS.2234 or Cutibacterium_acnes_PA_15_2_L1__.RAST.CDS.1515) | -
Lysophospholipase L2 (2-acylglycerophosphoglycerol, n-C12:0) | 2-Acyl-sn-glycero-3-phosphoglycerol (n-C12:0) + Water -> laurate + Glycerophosphoglycerol + proton | cytosol | 3.1.1.5 | (Cutibacterium_acnes_PA_15_2_L1__.RAST.CDS.657 or Cutibacterium_acnes_PA_15_2_L1__.RAST.CDS.656 or Cutibacterium_acnes_PA_15_2_L1__.RAST.CDS.2057) or (Cutibacterium_acnes_PA_15_2_L1__.RAST.CDS.2233 or Cutibacterium_acnes_PA_15_2_L1__.RAST.CDS.1514 or Cutibacterium_acnes_PA_15_2_L1__.RAST.CDS.2234 or Cutibacterium_acnes_PA_15_2_L1__.RAST.CDS.1515) | -
Lysophospholipase L2 (2-acylglycerophosphoglycerol, n-C14:0) | 2-Acyl-sn-glycero-3-phosphoglycerol (n-C14:0) + Water -> Glycerophosphoglycerol + proton + tetradecanoate (n-C14:0) | cytosol | 3.1.1.5 | (Cutibacterium_acnes_PA_15_2_L1__.RAST.CDS.2057 or Cutibacterium_acnes_PA_15_2_L1__.RAST.CDS.656 or Cutibacterium_acnes_PA_15_2_L1__.RAST.CDS.657) or (Cutibacterium_acnes_PA_15_2_L1__.RAST.CDS.1514 or Cutibacterium_acnes_PA_15_2_L1__.RAST.CDS.2233 or Cutibacterium_acnes_PA_15_2_L1__.RAST.CDS.2234 or Cutibacterium_acnes_PA_15_2_L1__.RAST.CDS.1515) | -
Lysophospholipase L2 (2-acylglycerophosphoglycerol, n-C14:1) | 2-Acyl-sn-glycero-3-phosphoglycerol (n-C14:1) + Water -> Glycerophosphoglycerol + proton + tetradecenoate (n-C14:1) | cytosol | 3.1.1.5 | (Cutibacterium_acnes_PA_15_2_L1__.RAST.CDS.2057 or Cutibacterium_acnes_PA_15_2_L1__.RAST.CDS.656 or Cutibacterium_acnes_PA_15_2_L1__.RAST.CDS.657) or (Cutibacterium_acnes_PA_15_2_L1__.RAST.CDS.2234 or Cutibacterium_acnes_PA_15_2_L1__.RAST.CDS.1515 or Cutibacterium_acnes_PA_15_2_L1__.RAST.CDS.1514 or Cutibacterium_acnes_PA_15_2_L1__.RAST.CDS.2233) | -
Lysophospholipase L2 (2-acylglycerophosphoglycerol, n-C16:0) | 2-Acyl-sn-glycero-3-phosphoglycerol (n-C16:0) + Water -> Glycerophosphoglycerol + proton + Hexadecanoate (n-C16:0) | cytosol | 3.1.1.5 | (Cutibacterium_acnes_PA_15_2_L1__.RAST.CDS.657 or Cutibacterium_acnes_PA_15_2_L1__.RAST.CDS.656 or Cutibacterium_acnes_PA_15_2_L1__.RAST.CDS.2057) or (Cutibacterium_acnes_PA_15_2_L1__.RAST.CDS.1515 or Cutibacterium_acnes_PA_15_2_L1__.RAST.CDS.2234 or Cutibacterium_acnes_PA_15_2_L1__.RAST.CDS.2233 or Cutibacterium_acnes_PA_15_2_L1__.RAST.CDS.1514) | -
Lysophospholipase L2 (2-acylglycerophosphoglycerol, n-C16:1) | 2-Acyl-sn-glycero-3-phosphoglycerol (n-C16:1) + Water -> Glycerophosphoglycerol + proton + Hexadecenoate (n-C16:1) | cytosol | 3.1.1.5 | (Cutibacterium_acnes_PA_15_2_L1__.RAST.CDS.657 or Cutibacterium_acnes_PA_15_2_L1__.RAST.CDS.656 or Cutibacterium_acnes_PA_15_2_L1__.RAST.CDS.2057) or (Cutibacterium_acnes_PA_15_2_L1__.RAST.CDS.1514 or Cutibacterium_acnes_PA_15_2_L1__.RAST.CDS.2233 or Cutibacterium_acnes_PA_15_2_L1__.RAST.CDS.2234 or Cutibacterium_acnes_PA_15_2_L1__.RAST.CDS.1515) | -
Lysophospholipase L2 (2-acylglycerophosphoglycerol, n-C18:0) | 2-Acyl-sn-glycero-3-phosphoglycerol (n-C18:0) + Water -> Glycerophosphoglycerol + proton + octadecanoate (n-C18:0) | cytosol | 3.1.1.5 | (Cutibacterium_acnes_PA_15_2_L1__.RAST.CDS.656 or Cutibacterium_acnes_PA_15_2_L1__.RAST.CDS.657 or Cutibacterium_acnes_PA_15_2_L1__.RAST.CDS.2057) or (Cutibacterium_acnes_PA_15_2_L1__.RAST.CDS.1515 or Cutibacterium_acnes_PA_15_2_L1__.RAST.CDS.2234 or Cutibacterium_acnes_PA_15_2_L1__.RAST.CDS.2233 or Cutibacterium_acnes_PA_15_2_L1__.RAST.CDS.1514) | -
Lysophospholipase L2 (2-acylglycerophosphoglycerol, n-C18:1) | 2-Acyl-sn-glycero-3-phosphoglycerol (n-C18:1) + Water -> Glycerophosphoglycerol + proton + octadecenoate (n-C18:1) | cytosol | 3.1.1.5 | (Cutibacterium_acnes_PA_15_2_L1__.RAST.CDS.2057 or Cutibacterium_acnes_PA_15_2_L1__.RAST.CDS.657 or Cutibacterium_acnes_PA_15_2_L1__.RAST.CDS.656) or (Cutibacterium_acnes_PA_15_2_L1__.RAST.CDS.1514 or Cutibacterium_acnes_PA_15_2_L1__.RAST.CDS.2233 or Cutibacterium_acnes_PA_15_2_L1__.RAST.CDS.1515 or Cutibacterium_acnes_PA_15_2_L1__.RAST.CDS.2234) | -

Subsystem: Glycerophospholipid metabolism